# RNA polymerase - Thermanaerosceptrum fracticalcis
KEGG pathway tfr03020
Organism: Thermanaerosceptrum fracticalcis (Prokaryotes > Bacteria > Clostridia > Thermanaerosceptrum)
Genes are placed on KEGG's reference pathway by orthology. The organism may not use every step.
Class: Genetic Information Processing > Transcription

[Genes]
  BR63_14970: DNA-directed RNA polymerase subunit alpha [K03040; EC 2.7.7.6]
  rpoB (BR63_14790): DNA-directed RNA polymerase subunit beta [K03043; EC 2.7.7.6]
  rpoC (BR63_14795): DNA-directed RNA polymerase subunit beta' [K03046; EC 2.7.7.6]
  rpoE (BR63_12650): DNA-directed RNA polymerase subunit delta [K03048]
  BR63_06510: DNA-directed RNA polymerase subunit omega [K03060; EC 2.7.7.6]
